Organism: Panicum hallii
Source: MapMan bin assignment (PLAZA 5.0)

Genes assigned to this bin (1):
- Pahal.4G335100

MapMan bin: Chromatin organisation > nucleosome remodeling > SWR1 chromatin remodeling complex > SWR1/NuA4-complexes shared module > component YAF9
Identifier: 12.4.4.7.2
Parent bin: Chromatin organisation > nucleosome remodeling > SWR1 chromatin remodeling complex > SWR1/NuA4-complexes shared module
